Protoheme biosynthesis in Photobacterium carnosum

Class: Porphyrin-containing compound metabolism. Proteins placed by automatic annotation (unreviewed entries).

Sub-pathway: protoheme from protoporphyrin-IX
Step 1 of 1: protoporphyrin ferrochelatase (EC 4.98.1.1); coproporphyrin ferrochelatase (EC 4.99.1.9). Genes: hemH (CIK00_01720, A0A2N4UXK3)
  heme b + 2 H(+) = protoporphyrin IX + Fe(2+) [RHEA:22584]
  Fe-coproporphyrin III + 2 H(+) = coproporphyrin III + Fe(2+) [RHEA:49572]

Not placed at a step:
Other members. Genes: CIK00_14405 (A0A2N4UQ62)
